MapMan bin: RNA biosynthesis > RNA polymerase II-dependent transcription > transcription elongation > PAF1C transcription initiation and elongation complex > component VIP3/SKI8
Species: Dioscorea dumetorum
Database: MapMan bin assignment (PLAZA 5.0)
Identifier: 15.3.5.1.6
Parent bin: RNA biosynthesis > RNA polymerase II-dependent transcription > transcription elongation > PAF1C transcription initiation and elongation complex

Genes assigned to this bin (1):
- DDU272G0024
